# Predicted complex AMIGO3-GTPBP8
Organism: Homo sapiens
Complex Portal accession: CPX-20203

Components:
- AMIGO3 (Amphoterin-induced protein 3, UniProt Q86WK7)
- GTPBP8 (GTP-binding protein 8, UniProt Q8N3Z3)

hu.MAP: huMAP3_00109.1
Evidence: machine learning method evidence used in automatic assertion (ECO:0008004)